Carbon fixation pathways in prokaryotes - Enterobacter huaxiensis
KEGG pathway ehu00720
Organism: Enterobacter huaxiensis (Prokaryotes > Bacteria > Enterobacteria > Enterobacter)
Derived from the reference map by orthology, which does not show that the pathway is active here.
Class: Metabolism > Energy metabolism

[Phosphate acetyltransferase-acetate kinase pathway, acetyl-CoA => acetate (module M00579, complete in this genome)]
1. Acetyl-CoA <=> Acetyl phosphate. Acetyl-CoA + Orthophosphate <=> CoA + Acetyl phosphate (R00230, EC 2.3.1.8). Catalysed by phosphate acetyltransferase: D5067_0007230.
2. Acetyl phosphate <=> Acetate. ATP + Acetate <=> ADP + Acetyl phosphate (R00315, EC 2.7.2.1). Catalysed by acetate kinase: D5067_0007235.

[Reductive citrate cycle (Arnon-Buchanan cycle) (module M00173, partly present)]
1. Acetyl-CoA => Pyruvate. 2 Reduced ferredoxin + Acetyl-CoA + CO2 + 2 H+ <=> 2 Oxidized ferredoxin + Pyruvate + CoA (R01196, EC 1.2.7.1). Catalysed by pyruvate-ferredoxin/flavodoxin oxidoreductase: nifJ (D5067_0010995). Alternatively: Pyruvate + CoA + Oxidized flavodoxin <=> Acetyl-CoA + CO2 + Reduced flavodoxin (R10866, EC 1.2.8.1). Catalysed by pyruvate-ferredoxin/flavodoxin oxidoreductase: nifJ.
2. Pyruvate => Phosphoenolpyruvate. ATP + Pyruvate + H2O <=> AMP + Phosphoenolpyruvate + Orthophosphate (R00199, EC 2.7.9.2). Catalysed by pyruvate, water dikinase: ppsA (D5067_0013460).
3. Phosphoenolpyruvate => Oxaloacetate. Orthophosphate + Oxaloacetate <=> H2O + Phosphoenolpyruvate + CO2 (R00345, EC 4.1.1.31). Catalysed by phosphoenolpyruvate carboxylase: D5067_0022695.
4. Oxaloacetate => (S)-Malate. (S)-Malate + NAD+ <=> Oxaloacetate + NADH + H+ (R00342, EC 1.1.1.37). Catalysed by malate dehydrogenase: mdh (D5067_0002450).
5. (S)-Malate <=> Fumarate. (S)-Malate <=> Fumarate + H2O (R01082, EC 4.2.1.2). Catalysed by fumarate hydratase D: fumD (D5067_0013320); fumarate hydratase, class I: D5067_0008720, D5067_0013005; fumarate hydratase, class II: fumC (D5067_0013000); fumarate hydratase E: D5067_0004090.
6. Fumarate <=> Succinate. Quinone + Succinate <=> Hydroquinone + Fumarate (R02164, EC 1.3.5.1). Catalysed by succinate dehydrogenase flavoprotein subunit: sdhA (D5067_0016300); succinate dehydrogenase iron-sulfur subunit: D5067_0016295; succinate dehydrogenase cytochrome b subunit: sdhC (D5067_0016310); succinate dehydrogenase membrane anchor subunit: sdhD (D5067_0016305); succinate dehydrogenase flavoprotein subunit: frdA (D5067_0021100); succinate dehydrogenase iron-sulfur subunit: D5067_0021105; succinate dehydrogenase subunit C: frdC (D5067_0021110); succinate dehydrogenase subunit D: frdD (D5067_0021115). Alternatively: Succinate + NAD+ <=> Fumarate + NADH + H+ (R00402, EC 1.3.1.6). Catalysed by fumarate reductase (NADH): D5067_0008730.
7. Succinate => Succinyl-CoA. ATP + Succinate + CoA <=> ADP + Orthophosphate + Succinyl-CoA (R00405, EC 6.2.1.5). Catalysed by succinyl-CoA synthetase alpha subunit: sucD (D5067_0016275); succinyl-CoA synthetase beta subunit: sucC (D5067_0016280).
8. Succinyl-CoA => 2-Oxoglutarate. Reaction R01197. No gene is listed for this step.
9. 2-Oxoglutarate => Isocitrate. Isocitrate + NADP+ <=> 2-Oxoglutarate + CO2 + NADPH + H+ (R00267, EC 1.1.1.42). Catalysed by isocitrate dehydrogenase: D5067_0013940.
10. Isocitrate => cis-Aconitate. Isocitrate <=> cis-Aconitate + H2O (R01900, EC 4.2.1.3). Catalysed by aconitate hydratase: acnA (D5067_0010365); aconitate hydratase 2 / 2-methylisocitrate dehydratase: acnB (D5067_0019085).
11. cis-Aconitate => Citrate. Citrate <=> cis-Aconitate + H2O (R01325, EC 4.2.1.3). Catalysed by aconitate hydratase: acnA; aconitate hydratase 2 / 2-methylisocitrate dehydratase: acnB.
12. Citrate => (3S)-Citryl-CoA. Reaction R01322. No gene is listed for this step.
13. (3S)-Citryl-CoA => Oxaloacetate + Acetyl-CoA. Reaction R00354. No gene is listed for this step.

[Further reactions]
Acetyl-CoA => Malonyl-CoA. ATP + Acetyl-CoA + HCO3- <=> ADP + Orthophosphate + Malonyl-CoA (R00742, EC 6.4.1.2). Catalysed by acetyl-CoA carboxylase, biotin carboxylase subunit: accC (D5067_0002330); acetyl-CoA carboxylase carboxyl transferase subunit alpha: accA (D5067_0018740); acetyl-CoA carboxylase carboxyl transferase subunit beta: accD (D5067_0007110); acetyl-CoA carboxylase biotin carboxyl carrier protein: accB (D5067_0002335).
Acetoacetyl-CoA => Acetyl-CoA. 2 Acetyl-CoA <=> CoA + Acetoacetyl-CoA (R00238, EC 2.3.1.9). Catalysed by acetyl-CoA C-acetyltransferase: D5067_0004415.
CO2 => Formate. CO2 + Hydrogen <=> Formate (R12754, EC 1.17.98.5). Catalysed by formate dehydrogenase (hydrogenase) / hydrogen-dependent carbon dioxide reductase: D5067_0013420, D5067_0021405.
10-Formyltetrahydrofolate => 5,10-Methenyltetrahydrofolate. 5,10-Methenyltetrahydrofolate + H2O <=> 10-Formyltetrahydrofolate + H+ (R01655, EC 3.5.4.9). Catalysed by methylenetetrahydrofolate dehydrogenase (NADP+) / methenyltetrahydrofolate cyclohydrolase: folD (D5067_0017375).
5,10-Methenyltetrahydrofolate => 5,10-Methylenetetrahydrofolate. 5,10-Methylenetetrahydrofolate + NADP+ <=> 5,10-Methenyltetrahydrofolate + NADPH (R01220, EC 1.5.1.5). Catalysed by methylenetetrahydrofolate dehydrogenase (NADP+) / methenyltetrahydrofolate cyclohydrolase: folD.
5,10-Methylenetetrahydrofolate => 5-Methyltetrahydrofolate. 5-Methyltetrahydrofolate + NAD+ <=> 5,10-Methylenetetrahydrofolate + NADH + H+ (R07168, EC 1.5.1.54). Catalysed by methylenetetrahydrofolate reductase (NADH): metF (D5067_0022750).
Acetate => Acetyl-CoA. ATP + Acetate + CoA <=> AMP + Diphosphate + Acetyl-CoA (R00235, EC 6.2.1.1). Catalysed by acetyl-CoA synthetase: acs (D5067_0021430).

[Modules complete in this genome]
Phosphate acetyltransferase-acetate kinase pathway, acetyl-CoA => acetate (M00579)
